# Fatty acid degradation - Keratinibaculum paraultunense
KEGG pathway kpar00071
Organism: Keratinibaculum paraultunense (Prokaryotes > Bacteria > other Bacillota > Keratinibaculum)
Genes are placed on KEGG's reference pathway by orthology. The organism may not use every step.
Class: Metabolism > Lipid metabolism

## Reactions
Hexanoyl-CoA => trans-Hex-2-enoyl-CoA. Hexanoyl-CoA + FAD <=> trans-Hex-2-enoyl-CoA + FADH2 (R04751, EC 1.3.8.1). Catalysed by butyryl-CoA dehydrogenase: JL105_01865.
3-Oxohexanoyl-CoA <=> Butanoyl-CoA + Acetyl-CoA. Acetyl-CoA + Butanoyl-CoA <=> CoA + 3-Oxohexanoyl-CoA (R01177, EC 2.3.1.9). Catalysed by acetyl-CoA C-acetyltransferase: JL105_10385.
Butanoyl-CoA => Crotonoyl-CoA. Butanoyl-CoA + FAD <=> FADH2 + Crotonoyl-CoA (R01175, EC 1.3.8.1). Catalysed by butyryl-CoA dehydrogenase: JL105_01865.
Acetoacetyl-CoA <=> Acetyl-CoA. 2 Acetyl-CoA <=> CoA + Acetoacetyl-CoA (R00238, EC 2.3.1.9). Catalysed by acetyl-CoA C-acetyltransferase: JL105_10385.
Aldehyde <=> Fatty acid. Aldehyde + NAD+ + H2O <=> Fatty acid + NADH + H+ (R00631, EC 1.2.1.3). Catalysed by aldehyde dehydrogenase (NAD+): JL105_10425.
